A KEGG organism pathway
Organism: Allochromatium vinosum (Prokaryotes > Bacteria > other Gammaproteobacteria > Allochromatium)
Genes are placed on KEGG's reference pathway by orthology. The organism may not use every step.

Reactions:
- 2,4-Diamino-6-nitrotoluene <=> 2,4-Diamino-6-hydroxylaminotoluene (R08034, EC 1.12.99.6). Catalysed by hydrogenase large subunit: Alvin_2036, Alvin_2308; hydrogenase small subunit: Alvin_2039, Alvin_2309.
- 2,4-Diamino-6-hydroxylaminotoluene <=> 2,4,6-Triaminotoluene (R08035, EC 1.8.1.22). Catalysed by dissimilatory sulfite reductase alpha subunit: dsrA (Alvin_1251); dissimilatory sulfite reductase beta subunit: dsrB (Alvin_1252); dissimilatory sulfite reductase flavoprotein subunit: dsrL (Alvin_1259).

This pathway is Nitrotoluene degradation - Allochromatium vinosum.
KEGG pathway alv00633
Class: Metabolism > Xenobiotics biodegradation and metabolism
